MapMan bin: Amino acid metabolism > biosynthesis > glutamate family > glutamate-derived amino acids > ornithine > N-acetylglutamate synthase
Species: Solanum lycopersicum
Database: MapMan bin assignment (PLAZA 5.0)
Identifier: 4.1.1.1.1.1
Parent bin: Amino acid metabolism > biosynthesis > glutamate family > glutamate-derived amino acids > ornithine

Genes assigned to this bin (2):
- LOC100301981 (N-acetyl-glutamate synthase)
- LOC101264475 (probable amino-acid acetyltransferase NAGS1, chloroplastic)
